Dimethylallyl diphosphate biosynthesis in Chlamydomonas reinhardtii

Class: Isoprenoid biosynthesis. Proteins placed by automatic annotation (unreviewed entries).

Other members. Genes: ipiCr1 (O81691), CHLRE_11g467544v5 (A0A2K3D775)
